EMBL GEMs Streptomyces griseoruber NRRL B 1818: Transport, extracellular
Organism: Streptomyces griseoruber NRRL B 1818
43 reactions and 27 genes.
The model file names no subsystems; reactions are grouped by the subsystem or pathway that their identifiers have in BiGG, VMH, KEGG or MetaCyc, so a group may be only a fragment of its pathway.

- 4-Aminobutanoate [extracellular space] + H+ [extracellular space] <-> 4-Aminobutanoate [cytosol] + H+ [cytosol]. 4 aminobutyrate reversible transport in via proton symport, encoded by WP_055631833.1 or WP_055637780.1.
- Acetaldehyde [extracellular space] <-> Acetaldehyde [cytosol]. Acetaldehyde reversible transport, spontaneous (no gene).
- L-Alanine [extracellular space] + H+ [extracellular space] <-> L-Alanine [cytosol] + H+ [cytosol]. L alanine reversible transport via proton symport, encoded by WP_055638083.1.
- D Arabinose [extracellular space] <-> D Arabinose [cytosol]. D arabinose reversible transport, no gene assigned.
- L-Arginine [extracellular space] + H+ [extracellular space] -> L-Arginine [cytosol] + H+ [cytosol]. L arganine reversible transport via proton symport, encoded by WP_055634533.1.
- L-Arginine [extracellular space] <-> L-Arginine [cytosol]. ARGtiDF, encoded by WP_055638497.1.
- L-Aspartate [extracellular space] + 2 H+ [extracellular space] -> L-Aspartate [cytosol] + 2 H+ [cytosol]. Aspartate transport via proton symport (2 H), encoded by WP_055638046.1.
- Benzoate [extracellular space] <-> Benzoate [cytosol]. Benzoate transport (diffusion), spontaneous (no gene).
- Choline [extracellular space] + H+ [extracellular space] <-> Choline [cytosol] + H+ [cytosol]. Choline transport via proton symport, encoded by WP_055637780.1.
- CO2 [extracellular space] <-> CO2 [cytosol]. CO2 transporter via diffusion, spontaneous (no gene).
- Deoxyadenosine [extracellular space] + H+ [extracellular space] -> Deoxyadenosine [cytosol] + H+ [cytosol]. Deoxyadenosine transport in via proton symport, encoded by WP_055638134.1.
- H+ [extracellular space] + D-Lactate [extracellular space] <-> H+ [cytosol] + D-Lactate [cytosol]. D lactate transport via proton symport, no gene assigned.
- ATP [cytosol] + H2O [cytosol] + Deoxyribose [extracellular space] -> ADP [cytosol] + H+ [cytosol] + Phosphate [cytosol] + Deoxyribose [cytosol]. Deoxyribose transport via ABC system, encoded by WP_055635324.1 and WP_055635670.1 and WP_055638992.1 and WP_063788889.1.
- Ethanolamine [extracellular space] <-> Ethanolamine [cytosol]. Ethanolamine transport via diffusion  extracellular, no gene assigned.
- Fumarate [extracellular space] + 2 H+ [extracellular space] -> Fumarate [cytosol] + 2 H+ [cytosol]. Fumarate transport via proton symport (2 H), encoded by WP_055638046.1.
- D-Glyceraldehyde [extracellular space] <-> D-Glyceraldehyde [cytosol]. Glyceraldehyde facilitated diffusion, encoded by WP_055635062.1 or WP_055636782.1.
- Glycerol [cytosol] <-> Glycerol [extracellular space]. Glycerol transport via channel, encoded by WP_055635062.1 or WP_055636782.1.
- Glycine [extracellular space] + H+ [extracellular space] <-> Glycine [cytosol] + H+ [cytosol]. Glycine reversible transport via proton symport, encoded by WP_055638083.1.
- Guanosine [extracellular space] + H+ [extracellular space] -> Guanosine [cytosol] + H+ [cytosol]. Guanosine transport in via proton symport, encoded by WP_055638134.1.
- Guanine [extracellular space] + H+ [extracellular space] -> Guanine [cytosol] + H+ [cytosol]. Guanine reversible transport via proton symport, encoded by WP_055632148.1.
- H2O [extracellular space] <-> H2O [cytosol]. H2O transport via diffusion, spontaneous (no gene).
- Hydrogen sulfide [extracellular space] <-> Hydrogen sulfide [cytosol]. H2St, spontaneous (no gene).
- H+ [extracellular space] + Hypoxanthine [extracellular space] -> H+ [cytosol] + Hypoxanthine [cytosol]. Hypoxanthine reversible transport via proton symport, encoded by WP_055632148.1.
- H+ [extracellular space] + Potassium [extracellular space] -> H+ [cytosol] + Potassium [cytosol]. Potassium reversible transport  via proton symport, encoded by WP_055633771.1 or WP_079061843.1.
- H+ [extracellular space] + L-Lactate [extracellular space] <-> H+ [cytosol] + L-Lactate [cytosol]. L lactate reversible transport via proton symport, encoded by WP_055635173.1.
- L-Lysine [extracellular space] <-> L-Lysine [cytosol]. LYStiDF, encoded by WP_055638497.1.
- 2 H+ [extracellular space] + L-Malate [extracellular space] -> 2 H+ [cytosol] + L-Malate [cytosol]. Malate transport via proton symport (2 H), encoded by WP_055638046.1.
- Sodium [cytosol] + H+ [extracellular space] -> H+ [cytosol] + Sodium [extracellular space]. Sodium proton antiporter  HNA is 11, encoded by WP_055631334.1 or WP_055634104.1.
- Ammonium [extracellular space] <-> Ammonium [cytosol]. Ammonia reversible transport, encoded by WP_055636762.1 (can also be spontaneous).
- Nitric oxide [extracellular space] <-> Nitric oxide [cytosol]. NO transport (diffusion), no gene assigned.
- O2 [extracellular space] <-> O2 [cytosol]. O2 transport  diffusion, spontaneous (no gene).
- Ornithine [extracellular space] <-> Ornithine [cytosol]. Ornithine transport via diffusion, encoded by WP_055638497.1.
- H+ [extracellular space] + Phosphate [extracellular space] <-> H+ [cytosol] + Phosphate [cytosol]. Phosphate reversible transport via symport, encoded by WP_055638980.1.
- H+ [extracellular space] + (R)-Pantothenate [extracellular space] <-> H+ [cytosol] + (R)-Pantothenate [cytosol]. Pantothenate reversible transport via proton symport, encoded by WP_055636396.1.
- H+ [extracellular space] + L-Proline [extracellular space] <-> H+ [cytosol] + L-Proline [cytosol]. L proline reversible transport via proton symport, encoded by WP_055635181.1 or WP_055638083.1 or WP_099054029.1.
- Pyridoxine [extracellular space] <-> Pyridoxine [cytosol]. Pyridoxine transport via diffusion, no gene assigned.
- H+ [extracellular space] + Pyruvate [extracellular space] <-> H+ [cytosol] + Pyruvate [cytosol]. Pyruvate transport in via proton symport, encoded by WP_055635173.1.
- Spermidine [cytosol] + H+ [extracellular space] -> H+ [cytosol] + Spermidine [extracellular space]. Spermidine transport out via proton antiport, encoded by WP_055634155.1.
- 2 H+ [extracellular space] + Succinate [extracellular space] -> 2 H+ [cytosol] + Succinate [cytosol]. Succinate transport via proton symport (2 H), encoded by WP_055638046.1.
- H+ [extracellular space] + Succinate [extracellular space] <-> H+ [cytosol] + Succinate [cytosol]. Succinate transport via proton symport, encoded by WP_055634605.1 or WP_055638046.1.
- Urea [extracellular space] <-> Urea [cytosol]. Urea transport via facilitate diffusion, encoded by WP_055635062.1 or WP_055636782.1.
- Xanthine [extracellular space] <-> Xanthine [cytosol]. Xanthine reversible transport, encoded by WP_055637061.1.
- H+ [extracellular space] + Xanthosine [extracellular space] <-> H+ [cytosol] + Xanthosine [cytosol]. Xanthosine transport in via proton symport, encoded by WP_055638134.1.

Genes: WP_055631833.1, WP_055637780.1, WP_055638083.1, WP_055634533.1, WP_055638497.1, WP_055638046.1, WP_055638134.1, WP_055635324.1, WP_055635670.1, WP_055638992.1, WP_063788889.1, WP_055635062.1, WP_055636782.1, WP_055632148.1, WP_055633771.1, WP_079061843.1, WP_055635173.1, WP_055631334.1, WP_055634104.1, WP_055636762.1, WP_055638980.1, WP_055636396.1, WP_055635181.1, WP_099054029.1, WP_055634155.1, WP_055634605.1, WP_055637061.1